Organism: Colletotrichum musicola. Proteins placed by automatic annotation (unreviewed entries).

Sub-pathway: all-trans-phytoene from geranylgeranyl diphosphate
Step 1 of 1: 15-cis-phytoene synthase (EC 2.5.1.32); lycopene beta-cyclase (EC 5.5.1.19). Genes: CMUS01_04049 (A0A8H6NPG9)
  2 (2E,6E,10E)-geranylgeranyl diphosphate = 15-cis-phytoene + 2 diphosphate [RHEA:34475]
  gamma-carotene = all-trans-beta-carotene [RHEA:32239]
  all-trans-lycopene = gamma-carotene [RHEA:32219]

Pathway: phytoene biosynthesis (carotenoid biosynthesis) in Colletotrichum musicola.
